One carbon pool by folate - Caldimicrobium thiodismutans
KEGG pathway cthi00670
Organism: Caldimicrobium thiodismutans (Prokaryotes > Bacteria > Thermodesulfobacteriota > Caldimicrobium)
Projected from a reference pathway through KEGG orthologs, so not all of it need apply to this organism.
Class: Metabolism > Metabolism of cofactors and vitamins

[C1-unit interconversion, prokaryotes (module M00140, complete in this genome)]
1) Tetrahydrofolate <=> 5,10-Methylenetetrahydrofolate. 5,10-Methylenetetrahydrofolate + Glycine + H2O <=> Tetrahydrofolate + L-Serine (R00945, EC 2.1.2.1). Catalysed by glycine hydroxymethyltransferase: THC_0004.
2) 5,10-Methylenetetrahydrofolate <=> 5,10-Methenyltetrahydrofolate. 5,10-Methylenetetrahydrofolate + NADP+ <=> 5,10-Methenyltetrahydrofolate + NADPH (R01220, EC 1.5.1.5). Catalysed by methylenetetrahydrofolate dehydrogenase (NADP+) / methenyltetrahydrofolate cyclohydrolase / formyltetrahydrofolate synthetase: THC_1752; methylenetetrahydrofolate dehydrogenase (NADP+) / methenyltetrahydrofolate cyclohydrolase: THC_1753.
3) 5,10-Methenyltetrahydrofolate <=> 10-Formyltetrahydrofolate. 5,10-Methenyltetrahydrofolate + H2O <=> 10-Formyltetrahydrofolate + H+ (R01655, EC 3.5.4.9). Catalysed by methylenetetrahydrofolate dehydrogenase (NADP+) / methenyltetrahydrofolate cyclohydrolase / formyltetrahydrofolate synthetase: THC_1752; methylenetetrahydrofolate dehydrogenase (NADP+) / methenyltetrahydrofolate cyclohydrolase: THC_1753.
4) 10-Formyltetrahydrofolate <=> Tetrahydrofolate. Tetrahydrofolate + Formate + ATP <=> ADP + Orthophosphate + 10-Formyltetrahydrofolate (R00943, EC 6.3.4.3). Catalysed by methylenetetrahydrofolate dehydrogenase (NADP+) / methenyltetrahydrofolate cyclohydrolase / formyltetrahydrofolate synthetase: THC_1752.

[Further reactions]
* 5,10-Methylenetetrahydrofolate <=> Tetrahydrofolate. 5,10-Methylenetetrahydrofolate + dUMP + NADPH + H+ <=> Tetrahydrofolate + dTMP + NADP+ (R06613, EC 2.1.1.148). Catalysed by thymidylate synthase (FAD): THC_0276.
* 5,10-Methylenetetrahydrofolate => 5-Methyltetrahydrofolate. 5-Methyltetrahydrofolate + NAD+ <=> 5,10-Methylenetetrahydrofolate + NADH + H+ (R07168, EC 1.5.1.54). Catalysed by methylenetetrahydrofolate reductase (NADH): THC_1344, THC_1761.
* Folinic acid => 5,10-Methenyltetrahydrofolate. ATP + Folinic acid + H+ <=> ADP + Orthophosphate + 5,10-Methenyltetrahydrofolate (R02301, EC 6.3.3.2). Catalysed by 5-formyltetrahydrofolate cyclo-ligase: THC_0301.
* 10-Formyltetrahydrofolate => Tetrahydrofolate. L-Methionyl-tRNA + 10-Formyltetrahydrofolate <=> Tetrahydrofolate + N-Formylmethionyl-tRNA (R03940, EC 2.1.2.9). Catalysed by methionyl-tRNA formyltransferase: THC_1579.
* 10-Formyltetrahydrofolate <=> Tetrahydrofolate. 10-Formyltetrahydrofolate + 1-(5'-Phosphoribosyl)-5-amino-4-imidazolecarboxamide <=> Tetrahydrofolate + 1-(5'-Phosphoribosyl)-5-formamido-4-imidazolecarboxamide (R04560, EC 2.1.2.3). Catalysed by phosphoribosylaminoimidazolecarboxamide formyltransferase / IMP cyclohydrolase: THC_1541.

[Modules complete in this genome]
* C1-unit interconversion, prokaryotes (M00140)
* C1-unit interconversion, eukaryotes (M00141)
